Purine metabolism - Stakelama tenebrarum
KEGG pathway spzr00230
Organism: Stakelama tenebrarum (Prokaryotes > Bacteria > Alphaproteobacteria > Stakelama)
Projected from a reference pathway through KEGG orthologs, so not all of it need apply to this organism.
Class: Metabolism > Nucleotide metabolism

De novo purine biosynthesis, PRPP + glutamine => IMP (module M00048, complete in this genome)
(1) 5-Phospho-alpha-D-ribose 1-diphosphate + L-Glutamine => 5-Phosphoribosylamine. 5-Phosphoribosylamine + Diphosphate + L-Glutamate <=> L-Glutamine + 5-Phospho-alpha-D-ribose 1-diphosphate + H2O (R01072, EC 2.4.2.14). Catalysed by amidophosphoribosyltransferase: G5C33_13035.
(2) 5-Phosphoribosylamine => 5'-Phosphoribosylglycinamide. ATP + 5-Phosphoribosylamine + Glycine <=> ADP + Orthophosphate + 5'-Phosphoribosylglycinamide (R04144, EC 6.3.4.13). Catalysed by phosphoribosylamine---glycine ligase: purD (G5C33_17595).
(3) 5'-Phosphoribosylglycinamide => 5'-Phosphoribosyl-N-formylglycinamide. 10-Formyltetrahydrofolate + 5'-Phosphoribosylglycinamide <=> Tetrahydrofolate + 5'-Phosphoribosyl-N-formylglycinamide (R04325, EC 2.1.2.2). Catalysed by phosphoribosylglycinamide formyltransferase 1: G5C33_11390.
(4) 5'-Phosphoribosyl-N-formylglycinamide => 2-(Formamido)-N1-(5'-phosphoribosyl)acetamidine. ATP + 5'-Phosphoribosyl-N-formylglycinamide + L-Glutamine + H2O <=> ADP + Orthophosphate + 2-(Formamido)-N1-(5'-phosphoribosyl)acetamidine + L-Glutamate (R04463, EC 6.3.5.3). Catalysed by phosphoribosylformylglycinamidine synthase subunit PurS: purS (G5C33_08935); phosphoribosylformylglycinamidine synthase subunit PurQ / glutaminase: purQ (G5C33_08930); phosphoribosylformylglycinamidine synthase subunit PurL: purL (G5C33_16505).
(5) 2-(Formamido)-N1-(5'-phosphoribosyl)acetamidine => Aminoimidazole ribotide. ATP + 2-(Formamido)-N1-(5'-phosphoribosyl)acetamidine <=> ADP + Orthophosphate + Aminoimidazole ribotide (R04208, EC 6.3.3.1). Catalysed by phosphoribosylformylglycinamidine cyclo-ligase: G5C33_11385.
(6) Aminoimidazole ribotide => 5-Carboxyamino-1-(5-phospho-D-ribosyl)imidazole. ATP + Aminoimidazole ribotide + HCO3- <=> ADP + Orthophosphate + 5-Carboxyamino-1-(5-phospho-D-ribosyl)imidazole (R07404, EC 6.3.4.18). Catalysed by 5-(carboxyamino)imidazole ribonucleotide synthase: G5C33_17535.
(7) 5-Carboxyamino-1-(5-phospho-D-ribosyl)imidazole <=> 1-(5-Phospho-D-ribosyl)-5-amino-4-imidazolecarboxylate (R07405, EC 5.4.99.18). Catalysed by 5-(carboxyamino)imidazole ribonucleotide mutase: purE (G5C33_17530).
(8) 1-(5-Phospho-D-ribosyl)-5-amino-4-imidazolecarboxylate <=> 1-(5'-Phosphoribosyl)-5-amino-4-(N-succinocarboxamide)-imidazole. ATP + 1-(5-Phospho-D-ribosyl)-5-amino-4-imidazolecarboxylate + L-Aspartate <=> ADP + Orthophosphate + 1-(5'-Phosphoribosyl)-5-amino-4-(N-succinocarboxamide)-imidazole (R04591, EC 6.3.2.6). Catalysed by phosphoribosylaminoimidazole-succinocarboxamide synthase: G5C33_08940.
(9) 1-(5'-Phosphoribosyl)-5-amino-4-(N-succinocarboxamide)-imidazole <=> 1-(5'-Phosphoribosyl)-5-amino-4-imidazolecarboxamide. 1-(5'-Phosphoribosyl)-5-amino-4-(N-succinocarboxamide)-imidazole <=> Fumarate + 1-(5'-Phosphoribosyl)-5-amino-4-imidazolecarboxamide (R04559, EC 4.3.2.2). Catalysed by adenylosuccinate lyase: G5C33_05090.
(10) 1-(5'-Phosphoribosyl)-5-amino-4-imidazolecarboxamide => 1-(5'-Phosphoribosyl)-5-formamido-4-imidazolecarboxamide. 10-Formyltetrahydrofolate + 1-(5'-Phosphoribosyl)-5-amino-4-imidazolecarboxamide <=> Tetrahydrofolate + 1-(5'-Phosphoribosyl)-5-formamido-4-imidazolecarboxamide (R04560, EC 2.1.2.3). Catalysed by phosphoribosylaminoimidazolecarboxamide formyltransferase / IMP cyclohydrolase: purH (G5C33_01910).
(11) 1-(5'-Phosphoribosyl)-5-formamido-4-imidazolecarboxamide <=> IMP. IMP + H2O <=> 1-(5'-Phosphoribosyl)-5-formamido-4-imidazolecarboxamide (R01127, EC 3.5.4.10). Catalysed by phosphoribosylaminoimidazolecarboxamide formyltransferase / IMP cyclohydrolase: purH.

Adenine ribonucleotide degradation, AMP => Urate (module M00958, complete in this genome)
(1) AMP => IMP. Reaction R00181. No gene is listed for this step.
(2) IMP => Inosine. IMP + H2O <=> Inosine + Orthophosphate (R01126, EC 3.1.3.5). Catalysed by 5'/3'-nucleotidase: surE (G5C33_11875).
(3) From the substrate of step 1: AMP => Adenosine. AMP + H2O <=> Adenosine + Orthophosphate (R00183, EC 3.1.3.5). Catalysed by 5'/3'-nucleotidase: surE.
(4) Adenosine => Inosine. Adenosine + H2O <=> Inosine + Ammonia (R01560, EC 3.5.4.4). Catalysed by purine-nucleoside/S-methyl-5'-thioadenosine phosphorylase / adenosine deaminase: pgeF (G5C33_19040).
(5) Inosine <=> Hypoxanthine. Inosine + Orthophosphate <=> Hypoxanthine + alpha-D-Ribose 1-phosphate (R01863, EC 2.4.2.1). Catalysed by purine-nucleoside/S-methyl-5'-thioadenosine phosphorylase / adenosine deaminase: pgeF.
(6) Hypoxanthine => Xanthine. Hypoxanthine + NAD+ + H2O <=> Xanthine + NADH + H+ (R01768, EC 1.17.1.4). Catalysed by xanthine dehydrogenase YagR molybdenum-binding subunit: G5C33_07105, G5C33_15695; xanthine dehydrogenase YagS FAD-binding subunit: G5C33_07110, G5C33_15700; xanthine dehydrogenase YagT iron-sulfur-binding subunit: G5C33_07115, paoA (G5C33_15705).
(7) Xanthine => Urate. Xanthine + NAD+ + H2O <=> Urate + NADH + H+ (R02103, EC 1.17.1.4). Catalysed by xanthine dehydrogenase YagR molybdenum-binding subunit: G5C33_07105, G5C33_15695; xanthine dehydrogenase YagS FAD-binding subunit: G5C33_07110, G5C33_15700; xanthine dehydrogenase YagT iron-sulfur-binding subunit: G5C33_07115, paoA.

Guanine ribonucleotide biosynthesis, IMP => GDP,GTP (module M00050, complete in this genome)
(1) IMP => Xanthosine 5'-phosphate. IMP + NAD+ + H2O <=> Xanthosine 5'-phosphate + NADH + H+ (R01130, EC 1.1.1.205). Catalysed by IMP dehydrogenase: guaB (G5C33_12740).
(2) Xanthosine 5'-phosphate => GMP. ATP + Xanthosine 5'-phosphate + Ammonia <=> AMP + Diphosphate + GMP (R01230, EC 6.3.5.2). Catalysed by GMP synthase (glutamine-hydrolysing): guaA (G5C33_16600). Alternatively: ATP + Xanthosine 5'-phosphate + L-Glutamine + H2O <=> AMP + Diphosphate + GMP + L-Glutamate (R01231, EC 6.3.5.2). Catalysed by GMP synthase (glutamine-hydrolysing): guaA.
(3) GMP <=> GDP. ATP + GMP <=> ADP + GDP (R00332, EC 2.7.4.8). Catalysed by guanylate kinase: gmk (G5C33_16090).
(4) GDP <=> GTP. ATP + GDP <=> ADP + GTP (R00330, EC 2.7.4.6). Catalysed by nucleoside-diphosphate kinase: ndk (G5C33_12695).

Adenine ribonucleotide biosynthesis, IMP => ADP,ATP (module M00049, complete in this genome)
(1) IMP => N6-(1,2-Dicarboxyethyl)-AMP. GTP + IMP + L-Aspartate <=> GDP + Orthophosphate + N6-(1,2-Dicarboxyethyl)-AMP (R01135, EC 6.3.4.4). Catalysed by adenylosuccinate synthase: G5C33_03335.
(2) N6-(1,2-Dicarboxyethyl)-AMP => AMP. N6-(1,2-Dicarboxyethyl)-AMP <=> Fumarate + AMP (R01083, EC 4.3.2.2). Catalysed by adenylosuccinate lyase: G5C33_05090.
(3) AMP <=> ADP. ATP + AMP <=> 2 ADP (R00127, EC 2.7.4.3). Catalysed by adenylate kinase: G5C33_16655.
(4) ADP <=> ATP. ATP + NDP <=> ADP + Nucleoside triphosphate (R00331, EC 2.7.4.6). Catalysed by nucleoside-diphosphate kinase: ndk.

Deoxyribonucleotide biosynthesis, ADP/GDP/CDP/UDP => dATP/dGTP/dCTP/dUTP (module M00053, complete in this genome)
(1) ADP => dADP. dADP + Thioredoxin disulfide + H2O <=> Thioredoxin + ADP (R02017, EC 1.17.4.1). Catalysed by ribonucleoside-diphosphate reductase alpha chain: G5C33_03700; ribonucleoside-diphosphate reductase beta chain: G5C33_03665.
(2) dADP <=> dATP. ATP + dADP <=> ADP + dATP (R01137, EC 2.7.4.6). Catalysed by nucleoside-diphosphate kinase: ndk.
(3) New starting compound: GDP => dGDP. dGDP + Thioredoxin disulfide + H2O <=> GDP + Thioredoxin (R02019, EC 1.17.4.1). Catalysed by ribonucleoside-diphosphate reductase alpha chain: G5C33_03700; ribonucleoside-diphosphate reductase beta chain: G5C33_03665.
(4) dGDP <=> dGTP. ATP + dGDP <=> ADP + dGTP (R01857, EC 2.7.4.6). Catalysed by nucleoside-diphosphate kinase: ndk.
(5) New starting compound: CDP => dCDP. dCDP + Thioredoxin disulfide + H2O <=> Thioredoxin + CDP (R02024, EC 1.17.4.1). Catalysed by ribonucleoside-diphosphate reductase alpha chain: G5C33_03700; ribonucleoside-diphosphate reductase beta chain: G5C33_03665.
(6) dCDP => dCTP. ATP + dCDP <=> ADP + dCTP (R02326, EC 2.7.4.6). Catalysed by nucleoside-diphosphate kinase: ndk.
(7) New starting compound: UDP => dUDP. dUDP + Thioredoxin disulfide + H2O <=> Thioredoxin + UDP (R02018, EC 1.17.4.1). Catalysed by ribonucleoside-diphosphate reductase alpha chain: G5C33_03700; ribonucleoside-diphosphate reductase beta chain: G5C33_03665.
(8) dUDP => dUTP. ATP + dUDP <=> ADP + dUTP (R02331, EC 2.7.4.6). Catalysed by nucleoside-diphosphate kinase: ndk.

Guanine ribonucleotide degradation, GMP => Urate (module M00959, partly present)
(1) GMP => Guanosine. GMP + H2O <=> Guanosine + Orthophosphate (R01227, EC 3.1.3.5). Catalysed by 5'/3'-nucleotidase: surE.
(2) Guanosine <=> Guanine. Guanosine + Orthophosphate <=> Guanine + alpha-D-Ribose 1-phosphate (R02147, EC 2.4.2.1). Catalysed by purine-nucleoside/S-methyl-5'-thioadenosine phosphorylase / adenosine deaminase: pgeF.
(3) Guanine => Xanthine. Reaction R01676. No gene is listed for this step.
(4) Xanthine => Urate. Reaction R02103 (G5C33_07105, G5C33_15695, G5C33_07110, G5C33_15700, G5C33_07115, paoA), as in step 7 of module M00958.

Further reactions
D-Ribose 5-phosphate => 5-Phospho-alpha-D-ribose 1-diphosphate. ATP + D-Ribose 5-phosphate <=> AMP + 5-Phospho-alpha-D-ribose 1-diphosphate (R01049, EC 2.7.6.1). Catalysed by ribose-phosphate pyrophosphokinase: G5C33_00935.
1-(5'-Phosphoribosyl)-5-amino-4-imidazolecarboxamide <=> 5-Amino-4-imidazolecarboxyamide. 1-(5'-Phosphoribosyl)-5-amino-4-imidazolecarboxamide + Diphosphate <=> 5-Amino-4-imidazolecarboxyamide + 5-Phospho-alpha-D-ribose 1-diphosphate (R04378, EC 2.4.2.7). Catalysed by adenine phosphoribosyltransferase: G5C33_04555.
AMP => Adenine. AMP + H2O <=> Adenine + D-Ribose 5-phosphate (R00182, EC 3.2.2.4). Catalysed by AMP nucleosidase: G5C33_09840.
Adenine => Hypoxanthine. Adenine + H2O <=> Hypoxanthine + Ammonia (R01244, EC 3.5.4.2). Catalysed by adenine deaminase: G5C33_09725.
dAMP <=> dADP. ATP + dAMP <=> ADP + dADP (R01547, EC 2.7.4.3). Catalysed by adenylate kinase: G5C33_16655.
dAMP <=> Deoxyadenosine. dAMP + H2O <=> Deoxyadenosine + Orthophosphate (R02088, EC 3.1.3.5). Catalysed by 5'/3'-nucleotidase: surE.
AMP <=> Adenine. AMP + Diphosphate <=> Adenine + 5-Phospho-alpha-D-ribose 1-diphosphate (R00190, EC 2.4.2.7). Catalysed by adenine phosphoribosyltransferase: G5C33_04555.
Adenosine <=> Adenine. Adenosine + Orthophosphate <=> Adenine + alpha-D-Ribose 1-phosphate (R01561, EC 2.4.2.1). Catalysed by purine-nucleoside/S-methyl-5'-thioadenosine phosphorylase / adenosine deaminase: pgeF.
Xanthosine 5'-phosphate => Xanthosine. Xanthosine 5'-phosphate + H2O <=> Xanthosine + Orthophosphate (R02719, EC 3.1.3.5). Catalysed by 5'/3'-nucleotidase: surE.
ATP => AMP. ATP + H2O <=> AMP + Diphosphate (R00087, EC 3.6.1.9). Catalysed by nucleoside triphosphate diphosphatase: mazG (G5C33_11260).
dGTP => dGMP. dGTP + H2O <=> dGMP + Diphosphate (R01855, EC 3.6.1.-). Catalysed by XTP/dITP diphosphohydrolase: rdgB (G5C33_06190).
dGMP <=> Deoxyguanosine. dGMP + H2O <=> Deoxyguanosine + Orthophosphate (R01968, EC 3.1.3.5). Catalysed by 5'/3'-nucleotidase: surE.
dGMP <=> dGDP. ATP + dGMP <=> ADP + dGDP (R02090, EC 2.7.4.8). Catalysed by guanylate kinase: gmk.
N6-Succino-2-amino-2'-deoxyadenylate => dZMP. N6-Succino-2-amino-2'-deoxyadenylate <=> dZMP + Fumarate (R12851, EC 4.3.2.2). Catalysed by adenylosuccinate lyase: G5C33_05090.
dZMP => dZDP. dZMP + ATP <=> dZDP + ADP (R12852, EC 2.7.4.8). Catalysed by guanylate kinase: gmk.
dZDP => dZTP. dZDP + ATP <=> dZTP + ADP (R12853, EC 2.7.4.6). Catalysed by nucleoside-diphosphate kinase: ndk.
dGTP => Deoxyguanosine. dGTP + H2O <=> Deoxyguanosine + Triphosphate (R01856, EC 3.1.5.1). Catalysed by dGTPase: G5C33_08460.
GTP => GMP. GTP + H2O <=> GMP + Diphosphate (R00426, EC 3.6.1.9). Catalysed by nucleoside triphosphate diphosphatase: mazG.
GTP => Guanosine 3'-diphosphate 5'-triphosphate. ATP + GTP <=> AMP + Guanosine 3'-diphosphate 5'-triphosphate (R00429, EC 2.7.6.5). Catalysed by GTP diphosphokinase / guanosine-3',5'-bis(diphosphate) 3'-diphosphatase: G5C33_19115.
Guanosine 3'-diphosphate 5'-triphosphate <=> Guanosine 3',5'-bis(diphosphate). Guanosine 3'-diphosphate 5'-triphosphate + H2O <=> Guanosine 3',5'-bis(diphosphate) + Orthophosphate (R03409, EC 3.6.1.11, 3.6.1.40). Catalysed by exopolyphosphatase / guanosine-5'-triphosphate,3'-diphosphate pyrophosphatase: G5C33_02370, G5C33_11365.
Guanosine 3',5'-bis(diphosphate) <=> GDP. Guanosine 3',5'-bis(diphosphate) + H2O <=> GDP + Diphosphate (R00336, EC 3.1.7.2). Catalysed by GTP diphosphokinase / guanosine-3',5'-bis(diphosphate) 3'-diphosphatase: G5C33_19115.
IDP <=> ITP. ATP + IDP <=> ADP + ITP (R00722, EC 2.7.4.6). Catalysed by nucleoside-diphosphate kinase: ndk.
ITP => IMP. ITP + H2O <=> IMP + Diphosphate (R00720, EC 3.6.1.66). Catalysed by XTP/dITP diphosphohydrolase: rdgB; nucleoside triphosphate diphosphatase: mazG.
ADP-ribose => D-Ribose 5-phosphate. ADP-ribose + H2O <=> AMP + D-Ribose 5-phosphate (R01054, EC 3.6.1.13, 3.6.1.-). Catalysed by ADP-ribose diphosphatase: G5C33_02820.
XTP => Xanthosine 5'-phosphate. XTP + H2O <=> Xanthosine 5'-phosphate + Diphosphate (R02720, EC 3.6.1.66). Catalysed by XTP/dITP diphosphohydrolase: rdgB.
dIDP <=> dITP. ATP + dIDP <=> ADP + dITP (R03530, EC 2.7.4.6). Catalysed by nucleoside-diphosphate kinase: ndk.
dITP => 2'-Deoxyinosine 5'-phosphate. dITP + H2O <=> 2'-Deoxyinosine 5'-phosphate + Diphosphate (R03531, EC 3.6.1.66). Catalysed by XTP/dITP diphosphohydrolase: rdgB.
3'-AMP => Adenosine. 3'-AMP + H2O <=> Adenosine + Orthophosphate (R01562, EC 3.1.3.6). Catalysed by 5'/3'-nucleotidase: surE.
Guanosine 3'-phosphate => Guanosine. Guanosine 3'-phosphate + H2O <=> Guanosine + Orthophosphate (R02148, EC 3.1.3.6). Catalysed by 5'/3'-nucleotidase: surE.
Sulfate => Adenylyl sulfate. ATP + Sulfate <=> Diphosphate + Adenylyl sulfate (R00529, EC 2.7.7.4). Catalysed by bifunctional enzyme CysN/CysC: cysN (G5C33_06670); sulfate adenylyltransferase subunit 2: cysD (G5C33_06675).
Adenylyl sulfate => 3'-Phosphoadenylyl sulfate. ATP + Adenylyl sulfate <=> ADP + 3'-Phosphoadenylyl sulfate (R00509, EC 2.7.1.25). Catalysed by bifunctional enzyme CysN/CysC: cysN.

Modules complete in this genome
De novo purine biosynthesis, PRPP + glutamine => IMP (M00048)
Adenine ribonucleotide biosynthesis, IMP => ADP,ATP (M00049)
Guanine ribonucleotide biosynthesis, IMP => GDP,GTP (M00050)
Deoxyribonucleotide biosynthesis, ADP/GDP/CDP/UDP => dATP/dGTP/dCTP/dUTP (M00053)
PRPP biosynthesis, ribose-5P => PRPP (M00005)
Adenine ribonucleotide degradation, AMP => Urate (M00958)
